2-deoxy-D-ribose 1-phosphate degradation in Oriolus oriolus

Class: Carbohydrate degradation. Proteins placed by automatic annotation (unreviewed entries).

Sub-pathway: D-glyceraldehyde 3-phosphate and acetaldehyde from 2-deoxy-alpha-D-ribose 1-phosphate
Step 2 of 2: deoxyribose-phosphate aldolase (EC 4.1.2.4). Genes: Dera (ORIORI_R09139, A0A7L1P7A5)
  2-deoxy-D-ribose 5-phosphate = D-glyceraldehyde 3-phosphate + acetaldehyde [RHEA:12821]
